Peptidoglycan biosynthesis in Candidatus Chryseopegocella kryptomonas

Class: Cell wall biogenesis. Proteins placed by automatic annotation (unreviewed entries).

Member: D-alanine--D-alanine ligase (EC 6.3.2.4). Genes: ddl (JGI23_01975, A0A0N7MYX9)
  2 D-alanine + ATP = D-alanyl-D-alanine + ADP + phosphate + H(+) [RHEA:11224]
Member: UDP-N-acetylmuramate dehydrogenase (EC 1.3.1.98). Genes: murB (JGI23_00494, A0A0P1MRM4)
  UDP-N-acetyl-alpha-D-muramate + NADP(+) = UDP-N-acetyl-3-O-(1-carboxyvinyl)-alpha-D-glucosamine + NADPH + H(+) [RHEA:12248]
Member: UDP-N-acetylmuramoyl-L-alanine--D-glutamate ligase (EC 6.3.2.9). Genes: murD (JGI23_00498, A0A0P1MS34)
  UDP-N-acetyl-alpha-D-muramoyl-L-alanine + D-glutamate + ATP = UDP-N-acetyl-alpha-D-muramoyl-L-alanyl-D-glutamate + ADP + phosphate + H(+) [RHEA:16429]
Member: UDP-N-acetylmuramate--L-alanine ligase (EC 6.3.2.8). Genes: murC (JGI23_00495, A0A0P1MRP1)
  UDP-N-acetyl-alpha-D-muramate + L-alanine + ATP = UDP-N-acetyl-alpha-D-muramoyl-L-alanine + ADP + phosphate + H(+) [RHEA:23372]
Member: UDP-N-acetylmuramoyl-L-alanyl-D-glutamate--2,6-diaminopimelate ligase (EC 6.3.2.13). Genes: murE (JGI23_00501, A0A0P1MS55)
  UDP-N-acetyl-alpha-D-muramoyl-L-alanyl-D-glutamate + meso-2,6-diaminopimelate + ATP = UDP-N-acetyl-alpha-D-muramoyl-L-alanyl-gamma-D-glutamyl-meso-2,6-diaminopimelate + ADP + phosphate + H(+) [RHEA:23676]
Member: peptidoglycan glycosyltransferase (EC 2.4.99.28). Genes: mtgA (JGI23_00862, A0A0N7MX48), rodA (JGI23_01800, A0A0P1NZT5)
  [GlcNAc-(1->4)-Mur2Ac(oyl-L-Ala-gamma-D-Glu-L-Lys-D-Ala-D-Ala)](n)-di-trans,octa-cis-undecaprenyl diphosphate + beta-D-GlcNAc-(1->4)-Mur2Ac(oyl-L-Ala-gamma-D-Glu-L-Lys-D-Ala-D-Ala)-di-trans,octa-cis-undecaprenyl diphosphate = [GlcNAc-(1->4)-Mur2Ac(oyl-L-Ala-gamma-D-Glu-L-Lys-D-Ala-D-Ala)](n+1)-di-trans,octa-cis-undecaprenyl diphosphate + di-trans,octa-cis-undecaprenyl diphosphate + H(+) [RHEA:23708]
Member: UDP-N-acetylmuramoyl-tripeptide--D-alanyl-D-alanine ligase (EC 6.3.2.10). Genes: murF (JGI23_00500, A0A0P1MS98)
  D-alanyl-D-alanine + UDP-N-acetyl-alpha-D-muramoyl-L-alanyl-gamma-D-glutamyl-meso-2,6-diaminopimelate + ATP = UDP-N-acetyl-alpha-D-muramoyl-L-alanyl-gamma-D-glutamyl-meso-2,6-diaminopimeloyl-D-alanyl-D-alanine + ADP + phosphate + H(+) [RHEA:28374]
Member: phospho-N-acetylmuramoyl-pentapeptide-transferase (EC 2.7.8.13). Genes: mraY (JGI23_00499, A0A0P1MRR0)
  UDP-N-acetyl-alpha-D-muramoyl-L-alanyl-gamma-D-glutamyl-meso-2,6-diaminopimeloyl-D-alanyl-D-alanine + di-trans,octa-cis-undecaprenyl phosphate = di-trans,octa-cis-undecaprenyl diphospho-N-acetyl-alpha-D-muramoyl-L-alanyl-D-glutamyl-meso-2,6-diaminopimeloyl-D-alanyl-D-alanine + UMP [RHEA:28386]
Member: undecaprenyldiphospho-muramoylpentapeptide beta-N-acetylglucosaminyltransferase (EC 2.4.1.227). Genes: murG (JGI23_00496, A0A0P1MS75)
  di-trans,octa-cis-undecaprenyl diphospho-N-acetyl-alpha-D-muramoyl-L-alanyl-D-glutamyl-meso-2,6-diaminopimeloyl-D-alanyl-D-alanine + UDP-N-acetyl-alpha-D-glucosamine = di-trans,octa-cis-undecaprenyl diphospho-[N-acetyl-alpha-D-glucosaminyl-(1->4)]-N-acetyl-alpha-D-muramoyl-L-alanyl-D-glutamyl-meso-2,6-diaminopimeloyl-D-alanyl-D-alanine + UDP + H(+) [RHEA:31227]
